Organism: Podarcis muralis. Proteins placed by automatic annotation (unreviewed entries).

Member: molybdopterin synthase (EC 2.8.1.12). Genes: MOCS2 (A0A670JQS9)
  2 [molybdopterin-synthase sulfur-carrier protein]-C-terminal-Gly-aminoethanethioate + cyclic pyranopterin phosphate + H2O = molybdopterin + 2 [molybdopterin-synthase sulfur-carrier protein]-C-terminal Gly-Gly + 2 H(+) [RHEA:26333]
Member: molybdopterin molybdotransferase (EC 2.10.1.1); molybdopterin adenylyltransferase (EC 2.7.7.75). Genes: GPHN (A0A670I104)
  adenylyl-molybdopterin + molybdate = Mo-molybdopterin + AMP + H(+) [RHEA:35047]
  molybdopterin + ATP + H(+) = adenylyl-molybdopterin + diphosphate [RHEA:31331]
Member: molybdopterin-synthase adenylyltransferase (EC 2.7.7.80); molybdopterin synthase sulfurtransferase (EC 2.8.1.11). Genes: MOCS3 (A0A670IXQ3)
  [molybdopterin-synthase sulfur-carrier protein]-C-terminal Gly-Gly + ATP + H(+) = [molybdopterin-synthase sulfur-carrier protein]-C-terminal Gly-Gly-AMP + diphosphate [RHEA:43616]
  [molybdopterin-synthase sulfur-carrier protein]-C-terminal Gly-Gly-AMP + S-sulfanyl-L-cysteinyl-[cysteine desulfurase] + AH2 = [molybdopterin-synthase sulfur-carrier protein]-C-terminal-Gly-aminoethanethioate + L-cysteinyl-[cysteine desulfurase] + A + AMP + 2 H(+) [RHEA:48612]
Member: cyclic pyranopterin monophosphate synthase (EC 4.6.1.17); GTP 3',8-cyclase (EC 4.1.99.22). Genes: MOCS1 (A0A670HNC2)
  (8S)-3',8-cyclo-7,8-dihydroguanosine 5'-triphosphate = cyclic pyranopterin phosphate + diphosphate [RHEA:49580]
  GTP + AH2 + S-adenosyl-L-methionine = (8S)-3',8-cyclo-7,8-dihydroguanosine 5'-triphosphate + 5'-deoxyadenosine + L-methionine + A + H(+) [RHEA:49576]
Other members. Genes: MOCS2 (A0A670JRV4)

Pathway: molybdopterin biosynthesis (cofactor biosynthesis) in Podarcis muralis.
